A KEGG organism pathway
Organism: Mytilus californianus (California mussel) (Eukaryotes > Animals > other Protostomes > Mollusks)
Derived from the reference map by orthology, which does not show that the pathway is active here.

[Interactions and regulation (reference wiring, genes placed by orthology)]
- 127731131 [MIOS] group (127731131 [MIOS], 127701325 [SEH1], 127728454 [WDR24], 127702222 [WDR59], 127705813 [SEC13]) inhibits 127719465 [NPRL2]/127719630 [NPRL2].
- 127719465 [NPRL2]/127719630 [NPRL2] inhibits 127737409 [RRAGA_B].
- 127737409 [RRAGA_B] binds 127732069 [RRAGC_D].
- AMP activates 127733673 [PRKAA].
- 127733673 [PRKAA] activates 127706040 [TBC1D7] by phosphorylation.
- 127733673 [PRKAA] inhibits 127720100 [MTOR] by phosphorylation.
- 127706040 [TBC1D7] inhibits 127728724 [RHEB].
- 127728724 [RHEB] activates 127720100 [MTOR].
- 127720100 [MTOR] binds 127707565 [MLST8], 127707704 [TELO2], 127709824 [RAPTOR] and 127720070 [TTI1].
- 127720100 [MTOR] activates 127711922 [RPS6KB] by phosphorylation.
- 127720100 [MTOR] inhibits 127710480 [ULK2] and 127709370 [EIF4EBP1] by phosphorylation.
- 127707704 [TELO2] binds 127720070 [TTI1].
- 127709370 [EIF4EBP1] inhibits 127709796 [EIF4E]/127738420 [EIF4E].
- 127711922 [RPS6KB] activates 127729705 [EIF4B] and 127733039 [RP-S6e] by phosphorylation.
- The complex of 127734673 [STK11] + 127729923 [STRADA] + 127738501 [CAB39] activates 127733673 [PRKAA] by phosphorylation.
- 127738275 [SLC38A9] activates 127708501 [LAMTOR2] group (127708501 [LAMTOR2], 127709487 [LAMTOR3], 127738507 [LAMTOR4], 127705298 [LAMTOR5]).
- 127708501 [LAMTOR2] group activates the complex of 127737409 [RRAGA_B] + 127732069 [RRAGC_D].
- The complex of 127737409 [RRAGA_B] + 127732069 [RRAGC_D] activates 127720100 [MTOR].
- 127700305 [ATPeV1A] group (127700305 [ATPeV1A], 127735984 [ATPeV1B], 127704288 [ATPeV1C], 127738614 [ATPeV1D], 127725490 [ATPeV1E], 127728158 [ATPeV1F], 127729831 [ATPeV1G], 127723540 [ATPeV1H]) activates 127708501 [LAMTOR2] group.
- 127707955 [FLCN] activates the complex of 127737409 [RRAGA_B] + 127732069 [RRAGC_D].
- 127718112 [WNT1] group (127718112 [WNT1], 127698267 [WNT2], 127720140 [WNT4], 127735244 [WNT4], 127723908 [WNT5], 127718113 [WNT6], 127700763 [WNT7], 127707963 [WNT8], 127718111 [WNT9], 127718116 [WNT10], 127698488 [WNT11], 127733048 [WNT16]) activates the complex of 127717542 [FZD1_7] group (127717542 [FZD1_7], 127726697 [FZD4], 127718886 [FZD5_8], 127726552 [FZD9_10]) + 127706280 [LRP5_6].
- The complex of 127717542 [FZD1_7] group + 127706280 [LRP5_6] activates 127720701 [DVL].
- 127720701 [DVL] inhibits 127703286 [GSK3B].
- 127703286 [GSK3B] activates 127706040 [TBC1D7] by phosphorylation.
- 127717542 [FZD1_7] group binds 127706280 [LRP5_6].
- 127698791 [SOS] activates 127706468 [KRAS].
- 127706468 [KRAS] activates 127723397 [BRAF].
- 127723397 [BRAF] activates 127735535 [MAP2K1] by phosphorylation.
- 127735535 [MAP2K1] activates 127712766 [ERK] by phosphorylation.
- 127712766 [ERK] activates 127724658 [RPS6KA] by phosphorylation.
- 127712766 [ERK] inhibits 127706040 [TBC1D7] by phosphorylation.
- 127724658 [RPS6KA] inhibits 127706040 [TBC1D7] by phosphorylation.
- 127708001 [PTEN] inhibits Phosphatidylinositol-3,4,5-trisphosphate by phosphorylation.
- Phosphatidylinositol-3,4,5-trisphosphate activates 127709043 [PDPK1].
- 127709043 [PDPK1] activates 127732693 [AKT] by phosphorylation.
- 127732693 [AKT] activates 127707582 [IKBKA].
- 127732693 [AKT] inhibits 127706040 [TBC1D7] by phosphorylation.
- 127707582 [IKBKA] activates 127720100 [MTOR] by phosphorylation.
- 127720100 [MTOR] activates 127702964 [RHOA] and 127708607 [PRKCB] by phosphorylation.
- 127719846 [PIK3CA_B_D] activates Phosphatidylinositol-3,4,5-trisphosphate.
- 127719846 [PIK3CA_B_D] activates 127720100 [MTOR] by phosphorylation.

[Genes]
- 127701424: large neutral amino acids transporter small subunit 2-like [K13780]
- 127701426: large neutral amino acids transporter small subunit 1-like isoform X1 [K13780]
- 127716244: large neutral amino acids transporter small subunit 1-like [K13780]
- 127726260: large neutral amino acids transporter small subunit 1-like isoform X1 [K13780]
- 127738275: sodium-coupled neutral amino acid transporter 9-like [K14995]
- 127700305: V-type proton ATPase catalytic subunit A-like [K02145; EC 7.1.2.2]
- 127735984: V-type proton ATPase subunit B [K02147]
- 127704288: V-type proton ATPase subunit C 1-A-like [K02148]
- 127738614: V-type proton ATPase subunit D-like [K02149]
- 127725490: V-type proton ATPase subunit E-like [K02150]
- 127728158: V-type proton ATPase subunit F-like [K02151]
- 127729831: V-type proton ATPase subunit G 1-like [K02152]
- 127723540: V-type proton ATPase subunit H-like isoform X1 [K02144]
- 127708501: ragulator complex protein LAMTOR2-like [K20398]
- 127709487: ragulator complex protein LAMTOR3-like isoform X1 [K04370]
- 127738507: ragulator complex protein LAMTOR4-like [K20399]
- 127705298: ragulator complex protein LAMTOR5 homolog [K16344]
- 127707955: folliculin-like [K09594]
- 127737409: ras-related GTP-binding protein A-like [K16185]
- 127732069: ras-related GTP-binding protein C-like isoform X1 [K16186]
- 127731131: GATOR complex protein MIOS-B-like isoform X1 [K20407]
- 127701325: nucleoporin SEH1-like [K14299]
- 127728454: GATOR complex protein WDR24-like [K20408]
- 127702222: GATOR complex protein WDR59-like isoform X1 [K20409]
- 127705813: protein SEC13 homolog [K14004]
- 127719465: GATOR complex protein NPRL2-like [K20405]
- 127719630: GATOR complex protein NPRL2-like [K20405]
- 127709824: regulatory-associated protein of mTOR-like isoform X1 [K07204]
- 127720100: serine/threonine-protein kinase mTOR-like isoform X1 [K07203; EC 2.7.11.1]
- 127707565: target of rapamycin complex subunit lst8-like [K08266]
- 127707704: telomere length regulation protein TEL2 homolog isoform X1 [K11137]
- 127720070: TELO2-interacting protein 1 homolog [K20403]
- 127710480: serine/threonine-protein kinase unc-51-like [K08269; EC 2.7.11.1]
- 127709370: eukaryotic translation initiation factor 4E-binding protein 1-like [K07205]
- 127709796: eukaryotic translation initiation factor 4E-like [K03259]
- 127738420: eukaryotic translation initiation factor 4E type 2-like isoform X1 [K03259]
- 127711922: ribosomal protein S6 kinase beta-1-like [K04688; EC 2.7.11.1]
- 127729705: eukaryotic translation initiation factor 4B-like isoform X1 [K03258]
- 127733039: 40S ribosomal protein S6-like [K02991]
- 127729923: STE20-related kinase adapter protein alpha-like isoform X1 [K08271]
- 127734673: serine/threonine-protein kinase stk11-like [K07298; EC 2.7.11.1]
- 127738501: protein Mo25-like [K08272]
- 127733673: 5'-AMP-activated protein kinase catalytic subunit alpha-2-like isoform X1 [K07198; EC 2.7.11.31]
- 127706040: TBC1 domain family member 7-like [K20396]
- 127728724: GTP-binding protein Rheb-like [K07208]
- 127718112: protein Wnt-1-like isoform X1 [K03209]
- 127698267: protein Wnt-2b-A-like isoform X1 [K00182]
- 127720140: protein Wnt-4-like [K00408]
- 127735244: protein Wnt-4-like [K00408]
- 127723908: protein Wnt-5a-like [K00444]
- 127718113: protein Wnt-6-like isoform X1 [K00445]
- 127700763: protein Wnt-7b-like isoform X1 [K00572]
- 127707963: protein Wnt-8a-like [K00714]
- 127718111: protein Wnt-9a-like [K01064]
- 127718116: protein Wnt-10b-like isoform X1 [K01357]
- 127698488: protein Wnt-11-like [K01384]
- 127733048: protein Wnt-16-like [K01558]
- 127717542: frizzled-1-like [K02432]
- 127726697: frizzled-4-like [K02354]
- 127718886: frizzled-5-like [K02375]
- 127726552: frizzled-9-like [K02842]
- 127706280: low-density lipoprotein receptor-related protein 6-like [K03068]
- 127720701: segment polarity protein dishevelled homolog DVL-2-like isoform X1 [K02353]
- 127703286: glycogen synthase kinase-3 beta-like [K03083; EC 2.7.11.26]
- 127734560: insulin-like peptide receptor isoform X1 [K04527; EC 2.7.10.1]
- 127698791: son of sevenless homolog 1-like [K03099]
- 127706468: GTPase HRas isoform X1 [K07827]
- 127723397: serine/threonine-protein kinase B-raf-like isoform X1 [K04365; EC 2.7.11.1]
- 127735535: dual specificity mitogen-activated protein kinase kinase 1-like isoform X1 [K04368; EC 2.7.12.2]
- 127712766: mitogen-activated protein kinase 1-like [K04371; EC 2.7.11.24]
- 127724658: ribosomal protein S6 kinase 2 beta-like [K04373; EC 2.7.11.1]
- 127719846: phosphatidylinositol 4,5-bisphosphate 3-kinase catalytic subunit alpha isoform-like isoform X1 [K00922; EC 2.7.1.153]
- 127708001: phosphatidylinositol 3,4,5-trisphosphate 3-phosphatase and dual-specificity protein phosphatase PTEN-like [K01110; EC 3.1.3.16, 3.1.3.48, 3.1.3.67]
- 127709043: 3-phosphoinositide-dependent protein kinase 1-like [K06276; EC 2.7.11.1]
- 127732693: RAC serine/threonine-protein kinase-like isoform X1 [K04456; EC 2.7.11.1]
- 127707582: inhibitor of nuclear factor kappa-B kinase subunit alpha-like [K04467; EC 2.7.11.10]
- 127728650: target of rapamycin complex 2 subunit MAPKAP1-like isoform X1 [K20410]
- 127702964: ras-like GTP-binding protein RHO isoform X1 [K04513]
- 127708607: calcium-dependent protein kinase C-like isoform X1 [K19662; EC 2.7.11.13]

The pathway described above: mTOR signaling pathway - Mytilus californianus (California mussel)
KEGG pathway mcaf04150
Class: Environmental Information Processing > Signal transduction
